Organism: Cuscuta campestris. Proteins placed by automatic annotation (unreviewed entries).

Sub-pathway: acetoacetate from (S)-3-hydroxy-3-methylglutaryl-CoA
Step 1 of 1: hydroxymethylglutaryl-CoA lyase (EC 4.1.3.4). Genes: CCAM_LOCUS9294 (A0A484KSB8), CCAM_LOCUS13459 (A0A484L5R3), CCAM_LOCUS35816 (A0A484MZ29), CCAM_LOCUS37267 (A0A484N2H4)
  (3S)-3-hydroxy-3-methylglutaryl-CoA = acetoacetate + acetyl-CoA [RHEA:24404]

Pathway: (S)-3-hydroxy-3-methylglutaryl-CoA degradation (metabolic intermediate metabolism) in Cuscuta campestris.
